Tyrosine, Tryptophan, and Phenylalanine Metabolism in Clostridium acidisoli DSM 12555
Subsystem of EMBL GEMs Clostridium acidisoli DSM 12555, a genome-scale metabolic model of Clostridium acidisoli DSM 12555. It holds 20 reactions and 25 genes.
The model file names no subsystems; reactions are grouped by the subsystem or pathway that their identifiers have in BiGG, VMH, KEGG or MetaCyc, so a group may be only a fragment of its pathway.

1. 3-deoxy-D-arabino-heptulosonate 7-phosphate synthetase, EC 2.5.1.54
   D-Erythrose 4-phosphate + H2O + Phosphoenolpyruvate → 2-Dehydro-3-deoxy-D-arabino-heptonate 7-phosphate + Phosphate  (cytosol)
   Genes: WP_084117195.1

2. 3-dehydroquinate synthase, EC 4.2.3.4
   2-Dehydro-3-deoxy-D-arabino-heptonate 7-phosphate → 3-Dehydroquinate + Phosphate  (cytosol)
   Genes: WP_084117199.1

3. 3-dehydroquinate dehydratase, irreversible, EC 4.2.1.10
   3-Dehydroquinate → 3-Dehydroshikimate + H2O  (cytosol)
   Genes: WP_084117210.1

4. Shikimate dehydrogenase, EC 1.1.1.282
   3-Dehydroshikimate + H+ + NADPH ⇌ NADP+ + Shikimate  (cytosol)
   Genes: WP_084117206.1

5. Shikimate kinase, EC 2.7.1.71
   ATP + Shikimate → ADP + H+ + Shikimate 5-phosphate  (cytosol)
   Genes: WP_084117208.1

6. 3-phosphoshikimate 1-carboxyvinyltransferase, EC 2.5.1.19
   Phosphoenolpyruvate + Shikimate 5-phosphate ⇌ 5-O-(1-Carboxyvinyl)-3-phosphoshikimate + Phosphate  (cytosol)
   Genes: WP_084117201.1

7. Chorismate synthase, EC 4.2.3.5
   5-O-(1-Carboxyvinyl)-3-phosphoshikimate → Chorismate + Phosphate  (cytosol)
   Genes: WP_084117202.1

8. Anthranilate synthase, EC 4.1.3.27
   Chorismate + L-Glutamine → Anthranilate + L-Glutamate + H+ + Pyruvate  (cytosol)
   Genes: WP_084116673.1 or (WP_084116167.1 and WP_084116168.1)

9. Anthranilate phosphoribosyltransferase, EC 2.4.2.18
   Anthranilate + 5-Phospho-alpha-D-ribose 1-diphosphate → Diphosphate + N-(5-Phospho-D-ribosyl)anthranilate  (cytosol)
   Genes: WP_084116169.1

10. Phosphoribosylanthranilate isomerase (irreversible), EC 5.3.1.24
   N-(5-Phospho-D-ribosyl)anthranilate → 1-(2-Carboxyphenylamino)-1-deoxy-D-ribulose 5-phosphate  (cytosol)
   Genes: WP_084116171.1

11. Indole-3-glycerol-phosphate synthase, EC 4.1.1.48
   1-(2-Carboxyphenylamino)-1-deoxy-D-ribulose 5-phosphate + H+ → C'-(3-Indolyl)-glycerol 3-phosphate + CO2 + H2O  (cytosol)
   Genes: WP_084116170.1

12. Tryptophan synthase (indoleglycerol phosphate), EC 4.2.1.20
   C'-(3-Indolyl)-glycerol 3-phosphate + L-Serine → Glyceraldehyde 3-phosphate + H2O + L-Tryptophan  (cytosol)
   Genes: WP_084116172.1 and WP_084116173.1

13. Tryptophan synthase (indoleglycerol phosphate), EC 4.2.1.20
   C'-(3-Indolyl)-glycerol 3-phosphate → Glyceraldehyde 3-phosphate + Indole  (cytosol)
   Genes: WP_084116173.1

14. Tryptophan synthase (indole), EC 4.2.1.20
   Indole + L-Serine → H2O + L-Tryptophan  (cytosol)
   Genes: WP_084116172.1

15. Phenylalanine transaminase, EC 2.6.1.9
   2-Oxoglutarate + L-Phenylalanine ⇌ L-Glutamate + Phenylpyruvate  (cytosol)
   Genes: WP_084114920.1 or WP_084115207.1 or WP_084115607.1 or WP_084116583.1 or WP_084116591.1 or WP_084117567.1 or WP_084117885.1

16. Tyrosine transaminase, EC 2.6.1.1, 2.6.1.5, 2.6.1.57
   2-Oxoglutarate + L-Tyrosine ⇌ 3-(4-Hydroxyphenyl)pyruvate + L-Glutamate  (cytosol)
   Genes: WP_084114920.1 or WP_084115207.1 or WP_084115607.1 or WP_084116591.1 or WP_084117885.1

17. Chorismate mutase, EC 5.4.99.5
   Chorismate → Prephenate  (cytosol)
   Genes: WP_084115596.1 or WP_084117195.1 or WP_084117204.1

18. Prephenate dehydrogenase, EC 1.3.1.12
   NAD+ + Prephenate → 3-(4-Hydroxyphenyl)pyruvate + CO2 + NADH  (cytosol)
   Genes: WP_084117197.1

19. Prephenate dehydratase, EC 4.2.1.91
   H+ + Prephenate → CO2 + H2O + Phenylpyruvate  (cytosol)
   Genes: WP_084117204.1

20. Indole 3 pyruvate decarboxylase, EC 4.1.1.74
   H+ + Indolepyruvate ⇌ CO2 + Indole 3 acetaldehyde  (cytosol)